D-alanine biosynthesis in Aeromicrobium choanae

Class: Amino-acid biosynthesis. Proteins placed by automatic annotation (unreviewed entries).

Sub-pathway: D-alanine from L-alanine
Step 1 of 1: alanine racemase (EC 5.1.1.1). Genes: SAMN06295964_0863 (A0A1T4YTV8)
  L-alanine = D-alanine [RHEA:20249]
